L-proline biosynthesis in Toxoplasma gondii

Class: Amino-acid biosynthesis. Proteins placed by automatic annotation (unreviewed entries).

Sub-pathway: L-glutamate 5-semialdehyde from L-glutamate
Step 2 of 2: glutamate-5-semialdehyde dehydrogenase (EC 1.2.1.41). Genes: TGRH88_080920 (A0A7J6K5E7)
  L-glutamate 5-semialdehyde + phosphate + NADP(+) = L-glutamyl 5-phosphate + NADPH + H(+) [RHEA:19541]

Sub-pathway: L-glutamate 5-semialdehyde from L-ornithine
Step 1 of 1: ornithine aminotransferase (EC 2.6.1.13). Genes: TGRH88_082150 (A0A7J6K6D5)
  a 2-oxocarboxylate + L-ornithine = L-glutamate 5-semialdehyde + an L-alpha-amino acid [RHEA:13877]

Sub-pathway: L-proline from L-glutamate 5-semialdehyde
Step 1 of 1: pyrroline-5-carboxylate reductase (EC 1.5.1.2). Genes: TGRH88_041500 (A0A7J6JYH4)
  L-proline + NADP(+) = (S)-1-pyrroline-5-carboxylate + NADPH + 2 H(+) [RHEA:14109]
